# DNA replication - Pandoraea fibrosis
KEGG pathway pfib03030
Organism: Pandoraea fibrosis (Prokaryotes > Bacteria > Betaproteobacteria > Pandoraea)
Genes are placed on KEGG's reference pathway by orthology. The organism may not use every step.
Class: Genetic Information Processing > Replication and repair

Genes
PI93_009770: ethanolamine utilization protein [K02342; EC 2.7.7.7]
dnaQ (PI93_011375): DNA polymerase III subunit epsilon [K02342; EC 2.7.7.7]
dnaE (PI93_009145): DNA polymerase III subunit alpha [K02337; EC 2.7.7.7]
PI93_017910: DNA polymerase III subunit gamma/tau [K02343; EC 2.7.7.7]
holB (PI93_014365): DNA polymerase III subunit delta' [K02341; EC 2.7.7.7]
PI93_006665: DNA polymerase III subunit delta [K02340; EC 2.7.7.7]
PI93_022080: DNA polymerase III subunit chi [K02339; EC 2.7.7.7]
PI93_000010: DNA polymerase III subunit beta [K02338; EC 2.7.7.7]
PI93_016920: replicative DNA helicase [K02314; EC 5.6.2.3]
PI93_012110: DNA primase [K02316; EC 2.7.7.101]
ssb (PI93_002895): single-stranded DNA-binding protein [K03111]
rnhA (PI93_011380): ribonuclease HI [K03469; EC 3.1.26.4]
rnhB (PI93_016545): ribonuclease HII [K03470; EC 3.1.26.4]
polA (PI93_012040): DNA polymerase I [K02335; EC 2.7.7.7]
ligA (PI93_016640): NAD-dependent DNA ligase LigA [K01972; EC 6.5.1.2]
